Spermidine biosynthesis in Serpentinicella alkaliphila

Class: Amine and polyamine biosynthesis. Proteins placed by automatic annotation (unreviewed entries).

Sub-pathway: spermidine from putrescine
Step 1 of 1: spermidine synthase (EC 2.5.1.16). Genes: speE (EDD79_103723, A0A4R2T8T2)
  S-adenosyl 3-(methylsulfanyl)propylamine + putrescine = S-methyl-5'-thioadenosine + spermidine + H(+) [RHEA:12721]
